# Alanine, aspartate and glutamate metabolism - Cellulomonas sp. H30R-01
KEGG pathway celh00250
Organism: Cellulomonas sp. H30R-01 (Prokaryotes > Bacteria > Actinomycetota > Cellulomonas)
Genes are placed on KEGG's reference pathway by orthology. The organism may not use every step.
Class: Metabolism > Amino acid metabolism

## GABA (gamma-Aminobutyrate) shunt (module M00027, partly present)
1. L-Glutamate => 4-Aminobutanoate. L-Glutamate <=> 4-Aminobutanoate + CO2 (R00261, EC 4.1.1.15). Catalysed by glutamate decarboxylase: GXP71_03665.
2. 4-Aminobutanoate <=> Succinate semialdehyde. Reaction R01648 or R10178. No gene is listed for this step.
3. Succinate semialdehyde => Succinate. Succinate semialdehyde + NAD+ + H2O <=> Succinate + NADH + H+ (R00713, EC 1.2.1.16). Catalysed by succinate-semialdehyde dehydrogenase / glutarate-semialdehyde dehydrogenase: GXP71_04520, GXP71_10955. Alternatively: Succinate semialdehyde + NADP+ + H2O <=> Succinate + NADPH + H+ (R00714, EC 1.2.1.16, 1.2.1.79). Catalysed by succinate-semialdehyde dehydrogenase / glutarate-semialdehyde dehydrogenase: GXP71_04520, GXP71_10955.

## Further reactions
* L-Glutamate <=> Ammonia + 2-Oxoglutarate. L-Glutamate + NAD+ + H2O <=> 2-Oxoglutarate + Ammonia + NADH + H+ (R00243, EC 1.4.1.3). Catalysed by glutamate dehydrogenase (NAD(P)+): GXP71_09905.
* L-Glutamate <=> Ammonia + 2-Oxoglutarate. L-Glutamate + NADP+ + H2O <=> 2-Oxoglutarate + Ammonia + NADPH + H+ (R00248, EC 1.4.1.13, 1.4.1.3, 1.4.1.4). Catalysed by glutamate dehydrogenase (NAD(P)+): GXP71_09905; glutamate dehydrogenase (NADP+): gdhA (GXP71_13125); glutamate synthase (NADPH) large chain: gltB (GXP71_05910); glutamate synthase (NADPH) small chain: GXP71_03195, GXP71_05915.
* L-Glutamine + 2-Oxoglutarate => L-Glutamate. 2 L-Glutamate + NADP+ <=> L-Glutamine + 2-Oxoglutarate + NADPH + H+ (R00114, EC 1.4.1.13). Catalysed by glutamate synthase (NADPH) large chain: gltB; glutamate synthase (NADPH) small chain: GXP71_03195, GXP71_05915.
* L-Glutamate => L-Glutamine. ATP + L-Glutamate + Ammonia <=> ADP + Orthophosphate + L-Glutamine (R00253, EC 6.3.1.2). Catalysed by glutamine synthetase: glnA (GXP71_07985), GXP71_08070.
* L-Glutamine => Ammonia + L-Glutamate. L-Glutamine + H2O <=> L-Glutamate + Ammonia (R00256, EC 3.5.1.2, 6.3.5.5). Catalysed by carbamoyl-phosphate synthase large subunit: carB (GXP71_06780), GXP71_12380; carbamoyl-phosphate synthase small subunit: carA (GXP71_06785); phosphoribosylformylglycinamidine synthase subunit PurQ / glutaminase: purQ (GXP71_13345).
* L-Glutamine => Carbamoyl phosphate. 2 ATP + L-Glutamine + HCO3- + H2O <=> 2 ADP + Orthophosphate + L-Glutamate + Carbamoyl phosphate (R00575, EC 6.3.5.5). Catalysed by carbamoyl-phosphate synthase large subunit: carB, GXP71_12380; carbamoyl-phosphate synthase small subunit: carA.
* L-Glutamine => D-Glucosamine 6-phosphate. L-Glutamine + D-Fructose 6-phosphate <=> L-Glutamate + D-Glucosamine 6-phosphate (R00768, EC 2.6.1.16). Catalysed by glutamine---fructose-6-phosphate transaminase (isomerizing): glmS (GXP71_11135).
* L-Glutamine => 5-Phosphoribosylamine. 5-Phosphoribosylamine + Diphosphate + L-Glutamate <=> L-Glutamine + 5-Phospho-alpha-D-ribose 1-diphosphate + H2O (R01072, EC 2.4.2.14). Catalysed by amidophosphoribosyltransferase: GXP71_19890.
* (S)-1-Pyrroline-5-carboxylate <=> L-Glutamate. (S)-1-Pyrroline-5-carboxylate + NAD+ + 2 H2O <=> L-Glutamate + NADH + H+ (R00707, EC 1.2.1.88). Catalysed by RHH-type transcriptional regulator, proline utilization regulon repressor / proline dehydrogenase / delta 1-pyrroline-5-carboxylate dehydrogenase: GXP71_09895.
* (S)-1-Pyrroline-5-carboxylate <=> L-Glutamate. (S)-1-Pyrroline-5-carboxylate + NADP+ + 2 H2O <=> L-Glutamate + NADPH + H+ (R00708, EC 1.2.1.88). Catalysed by RHH-type transcriptional regulator, proline utilization regulon repressor / proline dehydrogenase / delta 1-pyrroline-5-carboxylate dehydrogenase: GXP71_09895.
* L-Alanine <=> Pyruvate. L-Alanine + 2-Oxoglutarate <=> Pyruvate + L-Glutamate (R00258, EC 2.6.1.2). Catalysed by alanine-synthesizing transaminase: GXP71_19630.
* Pyruvate => L-Alanine. L-Alanine + NAD+ + H2O <=> Pyruvate + Ammonia + NADH + H+ (R00396, EC 1.4.1.1). Catalysed by alanine dehydrogenase: ald (GXP71_05720).
* L-Aspartate <=> Oxaloacetate. L-Aspartate + 2-Oxoglutarate <=> Oxaloacetate + L-Glutamate (R00355, EC 2.6.1.1). Catalysed by aspartate aminotransferase: GXP71_11480.
* L-Aspartate => N6-(1,2-Dicarboxyethyl)-AMP. GTP + IMP + L-Aspartate <=> GDP + Orthophosphate + N6-(1,2-Dicarboxyethyl)-AMP (R01135, EC 6.3.4.4). Catalysed by adenylosuccinate synthase: GXP71_13430.
* N6-(1,2-Dicarboxyethyl)-AMP => Fumarate. N6-(1,2-Dicarboxyethyl)-AMP <=> Fumarate + AMP (R01083, EC 4.3.2.2). Catalysed by adenylosuccinate lyase: purB (GXP71_17595).
* L-Aspartate => N-Carbamoyl-L-aspartate. Carbamoyl phosphate + L-Aspartate <=> Orthophosphate + N-Carbamoyl-L-aspartate (R01397, EC 2.1.3.2). Catalysed by aspartate carbamoyltransferase catalytic subunit: GXP71_06800.
* L-Aspartate => N-(L-Arginino)succinate. ATP + L-Citrulline + L-Aspartate <=> AMP + Diphosphate + N-(L-Arginino)succinate (R01954, EC 6.3.4.5). Catalysed by argininosuccinate synthase: GXP71_05125.
* N-(L-Arginino)succinate => Fumarate. N-(L-Arginino)succinate <=> Fumarate + L-Arginine (R01086, EC 4.3.2.1). Catalysed by argininosuccinate lyase: argH (GXP71_05130).
